Exchange/demand reaction in Enterococcus gallinarum ERR2221347
Subsystem of AGORA2 Enterococcus gallinarum ERR2221347, a genome-scale metabolic model of Enterococcus gallinarum ERR2221347, version 2.01. It holds 145 reactions and 113 genes.

1. Demand for ATP, Cytosolic
   ATP + H2O => ADP + H+ + phosphate  (cytosol)

2. DNA replication
   => DNA replication  (cytosol)
   Genes: ERR2221347.contigs.RAST.CDS.1521 and ERR2221347.contigs.RAST.CDS.1529 and ERR2221347.contigs.RAST.CDS.1373 and ERR2221347.contigs.RAST.CDS.1827 and ERR2221347.contigs.RAST.CDS.289 and ERR2221347.contigs.RAST.CDS.1510 and ERR2221347.contigs.RAST.CDS.1794 and ERR2221347.contigs.RAST.CDS.1384 and ERR2221347.contigs.RAST.CDS.293 and ERR2221347.contigs.RAST.CDS.1295 and ERR2221347.contigs.RAST.CDS.1374 and ERR2221347.contigs.RAST.CDS.1116 and ERR2221347.contigs.RAST.CDS.1826 and unknown gene and ERR2221347.contigs.RAST.CDS.570 and ERR2221347.contigs.RAST.CDS.1520 and ERR2221347.contigs.RAST.CDS.2004 and ERR2221347.contigs.RAST.CDS.1290 and ERR2221347.contigs.RAST.CDS.292 and unknown gene and (ERR2221347.contigs.RAST.CDS.2666 or ERR2221347.contigs.RAST.CDS.1462) and (ERR2221347.contigs.RAST.CDS.286 or ERR2221347.contigs.RAST.CDS.2222) and ERR2221347.contigs.RAST.CDS.288

3. Protein biosynthesis
   => Protein biosynthesis  (cytosol)
   Genes: ERR2221347.contigs.RAST.CDS.1958 and ERR2221347.contigs.RAST.CDS.1959 and ERR2221347.contigs.RAST.CDS.687 and ERR2221347.contigs.RAST.CDS.2020 and ERR2221347.contigs.RAST.CDS.1824 and ERR2221347.contigs.RAST.CDS.1432 and ERR2221347.contigs.RAST.CDS.1305 and ERR2221347.contigs.RAST.CDS.266 and ERR2221347.contigs.RAST.CDS.1967 and ERR2221347.contigs.RAST.CDS.1473 and ERR2221347.contigs.RAST.CDS.2740 and ERR2221347.contigs.RAST.CDS.1975 and ERR2221347.contigs.RAST.CDS.2533 and ERR2221347.contigs.RAST.CDS.426 and ERR2221347.contigs.RAST.CDS.1115 and ERR2221347.contigs.RAST.CDS.2793 and ERR2221347.contigs.RAST.CDS.1965 and ERR2221347.contigs.RAST.CDS.1960 and ERR2221347.contigs.RAST.CDS.1970 and ERR2221347.contigs.RAST.CDS.1961 and ERR2221347.contigs.RAST.CDS.672 and ERR2221347.contigs.RAST.CDS.2848 and ERR2221347.contigs.RAST.CDS.1822 and ERR2221347.contigs.RAST.CDS.285 and ERR2221347.contigs.RAST.CDS.1971 and ERR2221347.contigs.RAST.CDS.1964 and ERR2221347.contigs.RAST.CDS.1622 and ERR2221347.contigs.RAST.CDS.2540 and ERR2221347.contigs.RAST.CDS.1625 and ERR2221347.contigs.RAST.CDS.598 and ERR2221347.contigs.RAST.CDS.1986 and ERR2221347.contigs.RAST.CDS.269 and ERR2221347.contigs.RAST.CDS.1962 and ERR2221347.contigs.RAST.CDS.1973 and ERR2221347.contigs.RAST.CDS.1978 and ERR2221347.contigs.RAST.CDS.1303 and ERR2221347.contigs.RAST.CDS.702 and ERR2221347.contigs.RAST.CDS.686 and ERR2221347.contigs.RAST.CDS.431 and ERR2221347.contigs.RAST.CDS.2754 and ERR2221347.contigs.RAST.CDS.1966 and ERR2221347.contigs.RAST.CDS.2682 and ERR2221347.contigs.RAST.CDS.597 and ERR2221347.contigs.RAST.CDS.1984 and (ERR2221347.contigs.RAST.CDS.654 or ERR2221347.contigs.RAST.CDS.1972) and ERR2221347.contigs.RAST.CDS.1302 and ERR2221347.contigs.RAST.CDS.1992 and ERR2221347.contigs.RAST.CDS.1951 and ERR2221347.contigs.RAST.CDS.505 and ERR2221347.contigs.RAST.CDS.1982 and ERR2221347.contigs.RAST.CDS.2670 and (ERR2221347.contigs.RAST.CDS.1494 or ERR2221347.contigs.RAST.CDS.1313 or ERR2221347.contigs.RAST.CDS.883) and ERR2221347.contigs.RAST.CDS.294 and ERR2221347.contigs.RAST.CDS.317 and ERR2221347.contigs.RAST.CDS.671 and ERR2221347.contigs.RAST.CDS.1977 and ERR2221347.contigs.RAST.CDS.1963 and ERR2221347.contigs.RAST.CDS.1983 and ERR2221347.contigs.RAST.CDS.283 and ERR2221347.contigs.RAST.CDS.2496 and ERR2221347.contigs.RAST.CDS.469 and ERR2221347.contigs.RAST.CDS.1974 and ERR2221347.contigs.RAST.CDS.2741 and ERR2221347.contigs.RAST.CDS.1823 and ERR2221347.contigs.RAST.CDS.1471 and ERR2221347.contigs.RAST.CDS.1969 and ERR2221347.contigs.RAST.CDS.2846 and unknown gene and ERR2221347.contigs.RAST.CDS.85 and ERR2221347.contigs.RAST.CDS.287 and ERR2221347.contigs.RAST.CDS.1976 and ERR2221347.contigs.RAST.CDS.732 and ERR2221347.contigs.RAST.CDS.1674 and ERR2221347.contigs.RAST.CDS.572 and ERR2221347.contigs.RAST.CDS.1621 and ERR2221347.contigs.RAST.CDS.1968 and ERR2221347.contigs.RAST.CDS.1950

4. RNA transcription
   => RNA transcription  (cytosol)
   Genes: ERR2221347.contigs.RAST.CDS.2003 and unknown gene and ERR2221347.contigs.RAST.CDS.592 and ERR2221347.contigs.RAST.CDS.295 and ERR2221347.contigs.RAST.CDS.1499 and ERR2221347.contigs.RAST.CDS.2539 and unknown gene and ERR2221347.contigs.RAST.CDS.591 and ERR2221347.contigs.RAST.CDS.2294 and ERR2221347.contigs.RAST.CDS.2295 and ERR2221347.contigs.RAST.CDS.2678 and ERR2221347.contigs.RAST.CDS.1985 and ERR2221347.contigs.RAST.CDS.1528

Boundary reactions, cytosol, leaves the system: 4-Hydroxy-benzyl alcohol; 5-deoxyribose; glycolaldehyde; Hydroquinone.

Boundary reactions, cytosol, both ways: 4,5-dihydroxy-2,3-pentanedione; Produced biomass; Peptidoglycan polymer (n-1 subunits).

Boundary reactions, extracellular space, both ways: 1,5-Diaminopentane; meso-2,6-Diaminoheptanedioate; 4-Aminobutanoate; 4-Aminobenzoate; 5-Methyltetrahydrofolate; Acetate; Acetaldehyde; N-acetyl-D-glucosamine; (R)-Acetoin; Adenosylcobalamin; L-alanyl-L-aspartate; L-alanyl-L-glutamine; L-alanyl-L-glutamate; L-alanylglycine; L-alanyl-L-histidine; L-alanyl-L-leucine; L-alanyl-L-threonine; L-arabinose; Arabinotriose; Arbutin; L-arginine; Arsenobetaine; L-asparagine; Biotin; calcium(2+); Cob(I)alamin; Cob(II)alamin; Cadmium; cellobiose; L-cysteinylglycine; Choline; Choline sulfate; Chloride; Carbon dioxide; Co2+; L-Carnitine; crotonobetaine; Cu2+; laurate; Diacetyl; Ethanolamine; Ethanol; Fe2+; Fe3+; Ferrichrome; Folate; Formate; D-Fructose; D-Galactose; galactitol; D-Glucosamine; gamma-butyrobetaine; D-glucose; D-gluconate; L-glutamine; L-glutamate; Glycyl-L-asparagine; Glycyl-L-aspartate; glycine betaine; Glycerol; Glycerol 3-phosphate; Gly-Cys; Glycyl-L-glutamine; Glycyl-L-glutamate; Glycylleucine; Glycyl-L-methionine; Glycylphenylalanine; Glycylproline; Glycyl-L-tyrosine; proton; Hydrogen; Water; Hg2+; L-histidine; Hypoxanthine; L-isoleucine; potassium; L-lactate; Lactose; L-leucine; Maltose; Maltohexaose; maltotriose; D-Mannose; mannotriose (beta-1,4); Melibiose; D-Methionine; L-methionine; L-methionyl-L-alanine; L-methionine-R-sulfoxide; L-Methionine Sulfoxide; magnesium; Mn2+; D-Mannitol; Sodium; Nicotinate; Ammonium; Nitrite; O2; octadecanoate (n-C18:0); Ornithine; Lead; L-phenylalanine; Protoheme; hydrogenphosphate; (R)-Pantothenate; Diphosphate; L-proline; Putrescine; Ubiquinone-8; Raffinose; D-ribose; Riboflavin; Salicin; D-glucitol; L-serine; Siroheme; sulfate; Spermidine; Stachyose; Succinate; Sucrose; 5,6,7,8-Tetrahydrofolate; Thiamin; Trehalose; L-tryptophan; tetradecanoate (n-C14:0); D-Turanose; L-tyrosine; uracil; L-valine; Xanthine; aldehydo-D-xylose; Zinc.